RNA biosynthesis (part 2 of 2)
Fragaria vesca, MapMan bin assignment (PLAZA 5.0)

Identifier: 15
Child terms with annotated genes: RNA biosynthesis > DNA-dependent RNA polymerase (Pol) complexes (36); RNA biosynthesis > RNA polymerase I-dependent transcription (9); RNA biosynthesis > RNA polymerase II-dependent transcription (185); RNA biosynthesis > RNA polymerase III-dependent transcription (33); RNA biosynthesis > transcriptional regulation (1620); RNA biosynthesis > organelle machinery (81)

RNA biosynthesis > transcriptional regulation, continued:
FvH4_4g31640, FvH4_2g03030, FvH4_6g13130, FvH4_6g44350, FvH4_3g16090, FvH4_3g05010, FvH4_7g06460, FvH4_1g15510, FvH4_1g04170, FvH4_1g01300, FvH4_4g12011, FvH4_5g34490, FvH4_1g08310, FvH4_1g30290, FvH4_2g31190, FvH4_6g24120, FvH4_4g23650, FvH4_5g11570, FvH4_5g39550, FvH4_3g45810, FvH4_2g06300, FvH4_7g12901, FvH4_2g27870, FvH4_5g01340, FvH4_4g07801,
FvH4_6g16480, FvH4_4g03050, FvH4_3g12634, FvH4_7g24480, FvH4_3g08160, FvH4_5g09511, FvH4_5g26361, FvH4_3g36662, FvH4_5g12710, FvH4_4g05070, FvH4_4g33850, FvH4_1g15450, FvH4_5g20390, FvH4_5g29993, FvH4_7g31020, FvH4_4g08080, FvH4_5g13260, FvH4_1g29370, FvH4_7g18260, FvH4_1g26670, FvH4_5g25511, FvH4_3g08300, FvH4_6g32190, FvH4_6g07970, FvH4_7g08710,
FvH4_2g31070, FvH4_2g03760, FvH4_5g05420, FvH4_5g25960, FvH4_5g27470, FvH4_3g03630, FvH4_7g29190, FvH4_3g13380, FvH4_6g49630, FvH4_2g39660, FvH4_5g09520, FvH4_1g04770, FvH4_6g45860, FvH4_2g14020, FvH4_6g47070, FvH4_4g06830, FvH4_6g48120, FvH4_6g36430, FvH4_3g08880, FvH4_5g33240, FvH4_5g36700, FvH4_5g19460, FvH4_1g20160, FvH4_1g25980, FvH4_6g11361,
FvH4_7g12670, FvH4_3g38150, FvH4_6g17490, FvH4_6g02660, FvH4_6g45380, FvH4_5g29860, FvH4_3g02880, FvH4_7g13350, FvH4_3g33510, FvH4_4g01120, FvH4_2g38080, FvH4_1g27650, FvH4_4g19210, FvH4_6g39512, FvH4_3g06000, FvH4_2g13320, FvH4_5g05980, FvH4_7g31350, FvH4_5g22220, FvH4_5g17270, FvH4_5g02960, FvH4_4g08001, FvH4_4g15809, FvH4_4g35130, FvH4_2g18440,
FvH4_6g17541, FvH4_6g07460, FvH4_6g32030, FvH4_5g12250, FvH4_5g30671, FvH4_6g08620, FvH4_7g33770, FvH4_4g07090, FvH4_7g28610, FvH4_2g17760, FvH4_2g24530, FvH4_5g16330, FvH4_1g12410, FvH4_4g28030, FvH4_7g29093, FvH4_2g22560, FvH4_5g37050, FvH4_2g14390, FvH4_2g24401, FvH4_6g29411, FvH4_6g52420, FvH4_5g17840, FvH4_1g26720, FvH4_5g06070, FvH4_7g18360,
FvH4_5g36240, FvH4_4g02450, FvH4_7g17950, FvH4_6g39511, FvH4_7g20460, FvH4_1g07231, FvH4_2g12690, FvH4_7g16761, FvH4_7g10080, FvH4_7g10990, FvH4_1g01900, FvH4_3g07150, FvH4_7g01350, FvH4_5g33810, FvH4_7g18250, FvH4_6g53760, FvH4_7g11990, FvH4_6g16820, FvH4_5g13500, FvH4_7g07970, FvH4_6g38410, FvH4_5g27870, FvH4_4g35980, FvH4_7g31070, FvH4_3g28400,
FvH4_7g15140, FvH4_5g17780, FvH4_2g28851, FvH4_1g16130, FvH4_7g29860, FvH4_2g36950, FvH4_7g22720, FvH4_5g27670, FvH4_6g39580, FvH4_3g24830, FvH4_4g25630, FvH4_2g08260, FvH4_7g34130, FvH4_3g31640, FvH4_3g05370, FvH4_3g10070, FvH4_1g25491, FvH4_3g09030, FvH4_3g07760, FvH4_6g09750, FvH4_3g34410, FvH4_3g39850, FvH4_5g34080, FvH4_6g20350, FvH4_2g31050,
FvH4_6g46420, FvH4_5g33230, FvH4_6g35670, FvH4_2g40810, FvH4_6g02490, FvH4_5g00860, FvH4_7g13470, FvH4_4g09030, FvH4_5g13760, FvH4_4g35860, FvH4_4g20230, FvH4_1g20680, FvH4_4g08980, FvH4_5g35900, FvH4_4g26550, FvH4_4g33250, FvH4_6g19430, FvH4_3g13640, FvH4_7g09820, FvH4_4g07800, FvH4_3g01350, FvH4_5g05330, FvH4_4g26741, FvH4_5g38390, FvH4_3g40520,
FvH4_3g35790, FvH4_5g35252, FvH4_2g24990, FvH4_3g41600, FvH4_2g04220, FvH4_6g46670, FvH4_5g15200, FvH4_4g07270, FvH4_4g05560, FvH4_3g36711, FvH4_1g14670, FvH4_3g18930, FvH4_c6g00070, FvH4_4g32460, FvH4_3g04170, FvH4_6g26660, FvH4_6g03670, FvH4_6g46410, FvH4_2g39350, FvH4_7g19980, FvH4_2g22950, FvH4_6g49430, FvH4_5g08391, FvH4_7g05771, FvH4_3g15570,
FvH4_3g36720, FvH4_2g09540, FvH4_1g27990, FvH4_3g45450, FvH4_7g28960, FvH4_4g03420, FvH4_6g02360, FvH4_3g18750, FvH4_7g26410, FvH4_4g21420, FvH4_3g03170, FvH4_4g20910, FvH4_2g31720, FvH4_2g00731, FvH4_6g05730, FvH4_6g22930, FvH4_3g19410, FvH4_5g05030, FvH4_3g08810, FvH4_2g39190, FvH4_7g20380, FvH4_6g51000, FvH4_4g29541, FvH4_4g18910, FvH4_3g08450,
FvH4_3g19800, FvH4_5g10690, FvH4_6g26970, FvH4_7g14210, FvH4_2g10650, FvH4_5g18100, FvH4_6g15680, FvH4_4g30350, FvH4_2g21500, FvH4_2g33230, FvH4_5g39200, FvH4_3g35040, FvH4_4g31420, FvH4_7g22970, FvH4_4g22890, FvH4_2g32022, FvH4_7g29092, FvH4_6g42000, FvH4_5g04470, FvH4_1g25360, FvH4_5g01440, FvH4_2g34260, FvH4_5g21930, FvH4_1g13930, FvH4_4g23520,
FvH4_3g36700, FvH4_3g13621, FvH4_1g15470, FvH4_4g31790, FvH4_3g19450, FvH4_6g26760, FvH4_5g32540, FvH4_2g20620, FvH4_4g28780, FvH4_4g29650, FvH4_3g32720, FvH4_3g35050, FvH4_6g08350, FvH4_6g49000, FvH4_2g41030, FvH4_6g24230, FvH4_3g44200, FvH4_4g15922, FvH4_7g04850, FvH4_2g34330, FvH4_3g04120, FvH4_2g32300, FvH4_3g24800, FvH4_3g14690, FvH4_2g41060,
FvH4_5g02771, FvH4_6g10690, FvH4_5g24054, FvH4_7g23040, FvH4_7g06630, FvH4_3g07920, FvH4_2g34020, FvH4_7g23561, FvH4_3g20700, FvH4_6g02390, FvH4_1g05760, FvH4_5g18090, FvH4_6g08190, FvH4_5g19840, FvH4_1g25372, FvH4_3g08390, FvH4_6g39600, FvH4_6g31095, FvH4_1g26980, FvH4_1g25320, FvH4_7g17930, FvH4_5g37900, FvH4_2g17130, FvH4_6g11070, FvH4_2g12280,
FvH4_4g06590, FvH4_4g19283, FvH4_7g26030, FvH4_4g08100, FvH4_4g28170, FvH4_4g27750, FvH4_5g14274, FvH4_5g14910, FvH4_6g53741, FvH4_2g38840, FvH4_5g22510, FvH4_2g21550, FvH4_7g03530, FvH4_4g33120, FvH4_5g27620, FvH4_1g26920, FvH4_2g22300, FvH4_1g09150, FvH4_5g01160, FvH4_1g15960, FvH4_5g28730, FvH4_2g07230, FvH4_6g15960, FvH4_5g03570, FvH4_3g22970,
FvH4_7g01970, FvH4_1g28720, FvH4_3g36680, FvH4_6g19060, FvH4_6g07481, FvH4_6g03660, FvH4_4g26520, FvH4_7g27290, FvH4_6g52920, FvH4_5g35460, FvH4_6g24090, FvH4_4g29640, FvH4_6g14411, FvH4_7g05970, FvH4_3g22180, FvH4_3g33170, FvH4_7g26940, FvH4_1g22110, FvH4_4g10602, FvH4_1g01720, FvH4_5g25270, FvH4_4g27491, FvH4_2g18920, FvH4_6g26360, FvH4_6g40720,
FvH4_5g07690, FvH4_7g01120, FvH4_2g11520, FvH4_2g06391, FvH4_2g32970, FvH4_5g01530, FvH4_2g02512, FvH4_7g15810, FvH4_2g40660, FvH4_6g26850, FvH4_4g10892, FvH4_5g08845, FvH4_2g33920, FvH4_6g27030, FvH4_4g30290, FvH4_2g41420, FvH4_3g36690, FvH4_7g19340, FvH4_1g26200, FvH4_7g22920, FvH4_6g46801, FvH4_6g42010, FvH4_2g07240, FvH4_6g24141, FvH4_7g10740,
FvH4_6g43870, FvH4_1g13640, FvH4_4g15802, FvH4_6g06070, FvH4_6g18510, FvH4_1g07710, FvH4_2g31690, FvH4_3g03200, FvH4_2g04090, FvH4_7g18020, FvH4_3g08790, FvH4_3g36540, FvH4_7g03535, FvH4_6g14410, FvH4_5g15150, FvH4_4g35830, FvH4_4g21960, FvH4_6g00152, FvH4_2g19070, FvH4_6g26530, FvH4_1g13740, FvH4_5g00910, FvH4_7g04251, FvH4_5g00480, FvH4_5g26230,
FvH4_3g13550, FvH4_4g31660, FvH4_7g15350, FvH4_5g22940, FvH4_6g05440, FvH4_6g52440, FvH4_6g27070, FvH4_6g28200, FvH4_6g46323, FvH4_5g12940, FvH4_5g29430, FvH4_4g29910, FvH4_1g29710, FvH4_5g02760, FvH4_4g03020, FvH4_3g32860, FvH4_7g18210, FvH4_5g33680, FvH4_6g09740, FvH4_3g13230, FvH4_1g16970, FvH4_5g39269, FvH4_6g17890, FvH4_6g26090, FvH4_2g31930,
FvH4_4g10122, FvH4_2g21950, FvH4_2g40280, FvH4_2g16630, FvH4_4g22891, FvH4_1g08370, FvH4_6g53490, FvH4_6g03310, FvH4_1g09180, FvH4_7g30300, FvH4_2g17602, FvH4_4g17170, FvH4_3g11860, FvH4_2g36350, FvH4_4g16910, FvH4_3g18460, FvH4_3g30580, FvH4_6g17200, FvH4_5g05970, FvH4_6g12810, FvH4_5g29820, FvH4_6g13470, FvH4_2g25100, FvH4_5g09660, FvH4_3g12221,
FvH4_6g42570, FvH4_6g47880, FvH4_3g04270, FvH4_2g04790, FvH4_6g26330, FvH4_5g30540, FvH4_6g37790, FvH4_3g17990, FvH4_2g23771, FvH4_2g05900, FvH4_5g14661, FvH4_6g06220, FvH4_6g33490, FvH4_1g16350, FvH4_4g31190, FvH4_5g15930, FvH4_7g11470, FvH4_3g22960, FvH4_4g31000, FvH4_4g06321, FvH4_5g15340, FvH4_4g22650, FvH4_2g11650, FvH4_1g07590, FvH4_5g01240,
FvH4_4g16070, FvH4_6g09710, FvH4_2g16180, FvH4_6g46000, FvH4_3g11290, FvH4_4g10480, FvH4_3g22021, FvH4_7g04391, FvH4_6g13670, FvH4_7g04470, FvH4_6g15670, FvH4_1g13400, FvH4_2g21970, FvH4_6g10140, FvH4_2g32800, FvH4_3g08490, FvH4_7g10680, FvH4_3g10080, FvH4_7g28990, FvH4_6g17990, FvH4_3g07170, FvH4_1g12531, FvH4_3g36320, FvH4_5g05180, FvH4_7g01090,
FvH4_3g18250, FvH4_2g38831, FvH4_6g17450, FvH4_7g02290, FvH4_2g21560, FvH4_6g50720, FvH4_4g35460, FvH4_6g09760, FvH4_7g09730, FvH4_6g48620, FvH4_1g16770, FvH4_3g43580, FvH4_3g40810, FvH4_1g10280, FvH4_1g22040, FvH4_5g05530, FvH4_2g28081, FvH4_2g40890, FvH4_6g45150, FvH4_5g21980, FvH4_6g22050, FvH4_3g00330, FvH4_2g24111, FvH4_6g29170, FvH4_2g29010,
FvH4_5g15171, FvH4_2g35360, FvH4_4g17750, FvH4_2g41070, FvH4_5g15722, FvH4_5g21280, FvH4_4g26740, FvH4_5g08530, FvH4_2g32060, FvH4_4g10571, FvH4_4g22310, FvH4_7g10970, FvH4_2g26080, FvH4_2g18100, FvH4_6g53920, FvH4_1g11990, FvH4_1g07150, FvH4_3g14980, FvH4_5g14830, FvH4_2g31780, FvH4_5g22990, FvH4_3g18740, FvH4_6g11000, FvH4_5g02150, FvH4_2g40850,
FvH4_4g27020, FvH4_6g21070, FvH4_2g40170, FvH4_2g02340, FvH4_6g46440, FvH4_1g06530, FvH4_6g46820, FvH4_5g13390, FvH4_5g09140, FvH4_1g20721, FvH4_1g13880, FvH4_3g11540, FvH4_7g28590, FvH4_3g31470, FvH4_6g36651, FvH4_2g22580, FvH4_7g13840, FvH4_3g39200, FvH4_1g08390, FvH4_3g00320, FvH4_5g04370, FvH4_4g28090, FvH4_3g08290, FvH4_2g39260, FvH4_4g00820,
FvH4_3g24070, FvH4_7g16150, FvH4_7g18070, FvH4_6g20401, FvH4_6g01690, FvH4_4g24610, FvH4_5g25510, FvH4_2g19520, FvH4_5g32320, FvH4_7g01020, FvH4_3g08310, FvH4_1g05150, FvH4_2g34030, FvH4_3g12460, FvH4_5g01460, FvH4_1g20230, FvH4_4g15850, FvH4_5g30960, FvH4_7g20130, FvH4_7g26850, FvH4_3g24030, FvH4_7g28770, FvH4_7g32570, FvH4_2g02000, FvH4_3g17750,
FvH4_6g08460, FvH4_6g38680, FvH4_3g43040, FvH4_5g30600, FvH4_6g25330, FvH4_3g03680, FvH4_5g11290, FvH4_7g16990, FvH4_6g14000, FvH4_2g38950, FvH4_5g09310, FvH4_7g09550, FvH4_2g27630, FvH4_2g07051, FvH4_5g38700, FvH4_1g27900, FvH4_2g31080, FvH4_4g21800, FvH4_2g21280, FvH4_6g43570, FvH4_6g32050, FvH4_6g31780, FvH4_4g31160, FvH4_c6g00060, FvH4_4g33360,
FvH4_5g14660, FvH4_1g00960, FvH4_1g02850, FvH4_2g29940, FvH4_6g39513, FvH4_2g10010, FvH4_7g07010, FvH4_6g43410, FvH4_5g34740, FvH4_2g18880, FvH4_5g15770, FvH4_6g40900, FvH4_3g23440, FvH4_6g22540, FvH4_7g17000, FvH4_6g45410, FvH4_5g33180, FvH4_3g07360, FvH4_2g17750, FvH4_3g36660, FvH4_6g39610, FvH4_3g12690, FvH4_2g39400, FvH4_7g03950, FvH4_1g20040,
FvH4_7g12150, FvH4_6g27000, FvH4_2g11353, FvH4_6g48630, FvH4_6g34670, FvH4_6g32240, FvH4_2g32711, FvH4_6g40380, FvH4_4g29671, FvH4_4g19230, FvH4_5g25470, FvH4_1g29830, FvH4_4g32650, FvH4_3g28410, FvH4_6g44400, FvH4_5g07330, FvH4_7g15860, FvH4_6g31210, FvH4_5g34820, FvH4_1g23150, FvH4_3g24010, FvH4_5g21670, FvH4_1g09690, FvH4_2g10220, FvH4_5g31040,
FvH4_3g27860, FvH4_7g28600, FvH4_6g08610, FvH4_5g06160, FvH4_3g28430, FvH4_5g29460, FvH4_1g14721, FvH4_1g19310, FvH4_5g01790, FvH4_6g18250, FvH4_6g33550, FvH4_3g29141, FvH4_4g17640, FvH4_7g31050, FvH4_3g36951, FvH4_1g16231, FvH4_6g29432, FvH4_3g41310, FvH4_4g37210, FvH4_1g12220, FvH4_3g32190, FvH4_2g33250, FvH4_1g01790, FvH4_3g04730, FvH4_3g37630,
FvH4_7g09240, FvH4_6g15180, FvH4_3g02520, FvH4_7g19350, FvH4_7g00670, FvH4_6g40600, FvH4_6g16170, FvH4_2g29450, FvH4_5g13710, FvH4_2g30050, FvH4_5g34450, FvH4_2g27932, FvH4_6g43300, FvH4_3g36630, FvH4_6g15130, FvH4_3g39540, FvH4_4g05902, FvH4_4g29230, FvH4_6g51080, FvH4_4g14530, FvH4_1g24261, FvH4_2g19160, FvH4_4g32910, FvH4_3g00491, FvH4_3g41430,
FvH4_6g46290, FvH4_2g04900, FvH4_7g01990, FvH4_4g35340, FvH4_4g09320, FvH4_5g03110, FvH4_3g07650, FvH4_5g19030, FvH4_3g06720, FvH4_3g36580, FvH4_4g19260, FvH4_5g05280, FvH4_1g23430, FvH4_4g30360, FvH4_1g11770, FvH4_7g25580, FvH4_3g27990, FvH4_4g15780, FvH4_3g16910, FvH4_2g05340, FvH4_2g13720, FvH4_3g21790, FvH4_1g09750, FvH4_6g02320, FvH4_1g20730,
FvH4_6g49140, FvH4_5g15220, FvH4_1g23082, FvH4_7g14230, FvH4_4g11161, FvH4_5g19400, FvH4_4g11310, FvH4_4g01180, FvH4_3g00670, FvH4_5g03100, FvH4_5g14080, FvH4_5g16170, FvH4_2g32340, FvH4_2g06880, FvH4_2g23310, FvH4_3g08980, FvH4_2g32410, FvH4_6g48970, FvH4_4g31600, FvH4_2g22030, FvH4_1g14790, FvH4_3g15610, FvH4_5g32190, FvH4_7g14740, FvH4_2g06320,
FvH4_3g05940, FvH4_4g33470, FvH4_2g00240, FvH4_1g18500, FvH4_1g12260, FvH4_3g44240, FvH4_1g26700, FvH4_2g24730, FvH4_5g09300, FvH4_3g32530, FvH4_6g13520, FvH4_5g25660, FvH4_3g40310, FvH4_3g36290, FvH4_7g02110, FvH4_5g10350, FvH4_1g21280, FvH4_6g40020, FvH4_6g18000, FvH4_7g03536, FvH4_6g00510, FvH4_6g22430, FvH4_4g23480, FvH4_5g39268, FvH4_3g11810,
FvH4_1g25300, FvH4_2g13850, FvH4_7g17380, FvH4_1g27700, FvH4_1g07170, FvH4_5g24520, FvH4_6g43750, FvH4_5g27760, FvH4_2g04760, FvH4_5g39080, FvH4_2g11580, FvH4_7g13761, FvH4_4g02610, FvH4_4g13230, FvH4_1g14970, FvH4_3g39550, FvH4_5g17970, FvH4_7g04141, FvH4_4g36050, FvH4_3g22020, FvH4_4g36040, FvH4_1g13170, FvH4_6g15550, FvH4_3g25560, FvH4_4g14750,
FvH4_5g00180, FvH4_5g08846, FvH4_4g00520, FvH4_4g19310, FvH4_3g11190, FvH4_5g32950, FvH4_7g25200, FvH4_1g18750, FvH4_1g07800, FvH4_4g31350, FvH4_6g11270, FvH4_6g51360, FvH4_2g34280, FvH4_7g12700, FvH4_5g11300, FvH4_5g27770, FvH4_4g26090, FvH4_4g33741, FvH4_2g06050, FvH4_6g29930, FvH4_3g27920, FvH4_7g24720, FvH4_2g31102, FvH4_6g18130, FvH4_3g31480,
FvH4_1g21210, FvH4_2g07960, FvH4_5g35810, FvH4_1g10080, FvH4_2g34100, FvH4_4g20680, FvH4_1g03040, FvH4_3g14511, FvH4_2g41350, FvH4_6g38370, FvH4_3g07640, FvH4_6g33050, FvH4_5g33220, FvH4_7g33070, FvH4_6g23470, FvH4_2g38350, FvH4_7g09670, FvH4_2g35450, FvH4_2g22290, FvH4_6g23031

RNA biosynthesis > organelle machinery (81):
FvH4_4g37110, FvH4_4g20570, FvH4_7g32020, FvH4_6g26110, FvH4_4g29720, FvH4_6g33880, FvH4_3g36950, FvH4_6g12350, FvH4_2g17170, FvH4_5g02610, FvH4_2g08020, FvH4_2g25050, FvH4_7g03270, FvH4_5g27630, FvH4_6g34070, FvH4_2g24560, FvH4_6g33900, FvH4_2g25080, FvH4_6g34040, FvH4_6g29200, FvH4_7g32910, FvH4_4g17900, FvH4_5g07670, FvH4_7g26501, FvH4_7g34280,
FvH4_6g36580, FvH4_2g35110, FvH4_7g03410, FvH4_5g16180, FvH4_6g47470, FvH4_3g16800, FvH4_4g35001, FvH4_2g24160, FvH4_6g19990, FvH4_4g00540, FvH4_5g13630, FvH4_4g20560, FvH4_6g42600, FvH4_7g01630, FvH4_3g15040, FvH4_5g37740, FvH4_6g46120, FvH4_6g22600, FvH4_2g24551, FvH4_2g25031, FvH4_6g34011, FvH4_4g34960, FvH4_7g12830, FvH4_1g29160, FvH4_1g27270,
FvH4_1g27350, FvH4_2g08810, FvH4_6g36600, FvH4_7g03240, FvH4_6g01350, FvH4_2g27850, FvH4_6g12320, FvH4_6g12270, FvH4_6g22602, FvH4_5g07880, FvH4_6g34030, FvH4_2g17800, FvH4_3g15050, FvH4_1g00590, FvH4_5g23620, FvH4_6g16180, FvH4_2g25040, FvH4_3g24060, FvH4_4g28970, FvH4_4g20540, FvH4_4g31180, FvH4_3g11940, FvH4_7g31060, FvH4_3g05000, FvH4_3g13130,
FvH4_3g05090, FvH4_1g08280, FvH4_6g53060, FvH4_7g09760, FvH4_4g00470, FvH4_3g12060
